Organism: Aeromicrobium chenweiae. Proteins placed by automatic annotation (unreviewed entries).

Sub-pathway: UDP from UMP (UMPK route)
Step 1 of 1: UMP kinase (EC 2.7.4.22). Genes: pyrH (C3E78_11595, A0A2S0WNG8)
  UMP + ATP = UDP + ADP [RHEA:24400]

Sub-pathway: CTP from UDP
Step 2 of 2: CTP synthase (glutamine hydrolyzing) (EC 6.3.4.2). Genes: pyrG (C3E78_09900, A0A2S0WMF1)
  UTP + L-glutamine + ATP + H2O = CTP + L-glutamate + ADP + phosphate + 2 H(+) [RHEA:26426]
  L-glutamine + H2O = L-glutamate + NH4(+) [RHEA:15889]
  UTP + NH4(+) + ATP = CTP + ADP + phosphate + 2 H(+) [RHEA:16597]

Pathway: CTP biosynthesis via de novo pathway (pyrimidine metabolism) in Aeromicrobium chenweiae.
